A KEGG organism pathway
Organism: Desulfurella acetivorans (Prokaryotes > Bacteria > Campylobacterota > Desulfurella)
The steps and any description are KEGG's general ones. This genome's genes are matched to them by orthology.

## Genes
DESACE_04760: hypothetical protein [K07456]
DESACE_04970: hypothetical protein [K03657; EC 5.6.2.4]
DESACE_08595: hypothetical protein [K03601; EC 3.1.11.6]
DESACE_08640: exodeoxyribonuclease VII small subunit [K03602; EC 3.1.11.6]
DESACE_00545: single-stranded DNA exonuclease [K07462; EC 3.1.-.-]
DESACE_00605: single-stranded DNA-binding protein [K03111]
dnaE (DESACE_07825): DNA polymerase III subunit alpha [K02337; EC 2.7.7.7]
dnaE (DESACE_06395): DNA polymerase III subunit alpha [K02337; EC 2.7.7.7]
DESACE_09280: hypothetical protein [K02338; EC 2.7.7.7]
DESACE_03905: DNA polymerase III subunit gamma/tau [K02343; EC 2.7.7.7]
DESACE_04055: hypothetical protein [K02341; EC 2.7.7.7]
DESACE_04630: NAD-dependent DNA ligase LigA [K01972; EC 6.5.1.2]

The pathway described above: Mismatch repair - Desulfurella acetivorans
KEGG pathway dav03430
Class: Genetic Information Processing > Replication and repair
